AGORA2 Faecalibacterium prausnitzii ERR1022327: Beta-alanine metabolism
Organism: Faecalibacterium prausnitzii ERR1022327
3 reactions and 1 gene.

1. Aminobutyraldehyde Dehydrogenase (ABUTD), EC 1.2.1.-, 1.2.1.19, 1.2.1.3
   4-Aminobutanal + Water + Nicotinamide adenine dinucleotide -> 4-Aminobutanoate + 2 proton + Nicotinamide adenine dinucleotide - reduced  (cytosol)
   Genes: ERR1022327.contigs.RAST.CDS.2586

2. 4-Aminobutyraldehyde:nad[c]+ oxidoreductase (ABUTR), EC 1.2.1.3
   4-Aminobutanal + Water + Nicotinamide adenine dinucleotide phosphate <-> 4-Aminobutanoate + 2 proton + Nicotinamide adenine dinucleotide phosphate - reduced  (cytosol)
   Genes: ERR1022327.contigs.RAST.CDS.2586

3. Beta-Aminopropion Aldehyde:NAD+ Oxidoreductase (BAMPPALDOX)
   beta-Aminopropion aldehyde + Water + Nicotinamide adenine dinucleotide -> beta-alanine + 2 proton + Nicotinamide adenine dinucleotide - reduced  (cytosol)
   Genes: ERR1022327.contigs.RAST.CDS.2586